Organism: Dioscorea dumetorum
Source: MapMan bin assignment (PLAZA 5.0)

Genes assigned to this bin (4):
DDU506G0234, DDU027G0028, DDU253G0001, DDU849G0006

MapMan bin: Photosynthesis > calvin cycle > ribulose-1,5-bisphosphat carboxylase/oxygenase (RuBisCo) activity > RuBisCo heterodimer > small subunit
Identifier: 1.2.1.1.2
Parent bin: Photosynthesis > calvin cycle > ribulose-1,5-bisphosphat carboxylase/oxygenase (RuBisCo) activity > RuBisCo heterodimer
